One subsystem of EMBL GEMs Croceicoccus mobilis Ery22, a genome-scale metabolic model of Croceicoccus mobilis Ery22: 3 reactions and 2 genes.
The model file names no subsystems; reactions are grouped by the subsystem or pathway that their identifiers have in BiGG, VMH, KEGG or MetaCyc, so a group may be only a fragment of its pathway.

- ATP + Deamino-NAD+ + L-Glutamine + H2O -> AMP + L-Glutamate + H+ + NAD+ + Diphosphate in the cytosol. Nicotinate-mononucleotide adenylyltransferase (EC 6.3.5.1), encoded by WP_066774301.1.
- H+ + Nicotinamide + 5-Phospho-alpha-D-ribose 1-diphosphate -> NMN + Diphosphate in the cytosol. NMN synthetase (EC 2.4.2.12), encoded by WP_066774092.1.
- H2O + NMN -> Phosphate + N Ribosylnicotinamide C11H15N2O5 in the cytosol. Nicotinamide ribonucleotide phosphohydrolase (EC 3.1.3.5), no gene assigned.

Genes: WP_066774301.1, WP_066774092.1

Subsystem: NAD Metabolism